Pathway: Carbon fixation pathways in prokaryotes - Marinobacter flavimaris
KEGG pathway mfli00720
Organism: Marinobacter flavimaris (Prokaryotes > Bacteria > other Gammaproteobacteria > Marinobacter)
Genes are placed on KEGG's reference pathway by orthology. The organism may not use every step.
Only part of this genome's gene assignments is listed here.
Class: Metabolism > Energy metabolism

[Reductive citrate cycle (Arnon-Buchanan cycle) (module M00173, partly present)]
(1) Acetyl-CoA => Pyruvate. 2 Reduced ferredoxin + Acetyl-CoA + CO2 + 2 H+ <=> 2 Oxidized ferredoxin + Pyruvate + CoA (R01196, EC 1.2.7.1). Catalysed by pyruvate-ferredoxin/flavodoxin oxidoreductase: nifJ (ACGK9W_15120). Alternatively: Pyruvate + CoA + Oxidized flavodoxin <=> Acetyl-CoA + CO2 + Reduced flavodoxin (R10866, EC 1.2.8.1). Catalysed by pyruvate-ferredoxin/flavodoxin oxidoreductase: nifJ.
(2) Pyruvate => Phosphoenolpyruvate. ATP + Pyruvate + H2O <=> AMP + Phosphoenolpyruvate + Orthophosphate (R00199, EC 2.7.9.2). Catalysed by pyruvate, water dikinase: ppsA (ACGK9W_08740).
(3) Phosphoenolpyruvate => Oxaloacetate. Orthophosphate + Oxaloacetate <=> H2O + Phosphoenolpyruvate + CO2 (R00345, EC 4.1.1.31). Catalysed by phosphoenolpyruvate carboxylase: ppc (ACGK9W_01300).
Alternative to steps 2-3: Pyruvate => Oxaloacetate. ATP + Pyruvate + HCO3- <=> ADP + Orthophosphate + Oxaloacetate (R00344, EC 6.4.1.1). Catalysed by pyruvate carboxylase subunit B: oadA (ACGK9W_17855).
(4) Oxaloacetate => (S)-Malate. Reaction R00342.
(5) (S)-Malate <=> Fumarate. Reaction R01082.
(6) Fumarate <=> Succinate. Quinone + Succinate <=> Hydroquinone + Fumarate (R02164, EC 1.3.5.1). Catalysed by succinate dehydrogenase flavoprotein subunit: sdhA (ACGK9W_05140); succinate dehydrogenase cytochrome b subunit: sdhC (ACGK9W_05130); succinate dehydrogenase membrane anchor subunit: sdhD (ACGK9W_05135).
(7) Succinate => Succinyl-CoA. ATP + Succinate + CoA <=> ADP + Orthophosphate + Succinyl-CoA (R00405, EC 6.2.1.5). Catalysed by succinyl-CoA synthetase alpha subunit: sucD (ACGK9W_05170); succinyl-CoA synthetase beta subunit: sucC (ACGK9W_05165).
(8) Succinyl-CoA => 2-Oxoglutarate. Reaction R01197.
(9) 2-Oxoglutarate => Isocitrate. Isocitrate + NADP+ <=> 2-Oxoglutarate + CO2 + NADPH + H+ (R00267, EC 1.1.1.42). Catalysed by isocitrate dehydrogenase: ACGK9W_06035.
(10) Isocitrate => cis-Aconitate. Isocitrate <=> cis-Aconitate + H2O (R01900, EC 4.2.1.3). Catalysed by aconitate hydratase A / 2-methylisocitrate dehydratase: acnA (ACGK9W_15325).
(11) cis-Aconitate => Citrate. Citrate <=> cis-Aconitate + H2O (R01325, EC 4.2.1.3). Catalysed by aconitate hydratase A / 2-methylisocitrate dehydratase: acnA.
(12) Citrate => (3S)-Citryl-CoA. Reaction R01322.
(13) (3S)-Citryl-CoA => Oxaloacetate + Acetyl-CoA. Reaction R00354.

[Further reactions]
Acetyl-CoA => Malonyl-CoA. ATP + Acetyl-CoA + HCO3- <=> ADP + Orthophosphate + Malonyl-CoA (R00742, EC 6.4.1.2). Catalysed by acetyl-CoA carboxylase, biotin carboxylase subunit: accC (ACGK9W_14165); acetyl-CoA carboxylase carboxyl transferase subunit beta: accD (ACGK9W_06970); acetyl-CoA carboxylase biotin carboxyl carrier protein: accB (ACGK9W_14160).
Acetoacetyl-CoA => Acetyl-CoA. 2 Acetyl-CoA <=> CoA + Acetoacetyl-CoA (R00238, EC 2.3.1.9). Catalysed by acetyl-CoA C-acetyltransferase: ACGK9W_10005.
Formate + Tetrahydrofolate => 10-Formyltetrahydrofolate. Tetrahydrofolate + Formate + ATP <=> ADP + Orthophosphate + 10-Formyltetrahydrofolate (R00943, EC 6.3.4.3). Catalysed by formate--tetrahydrofolate ligase: ACGK9W_11885.
10-Formyltetrahydrofolate => 5,10-Methenyltetrahydrofolate. 5,10-Methenyltetrahydrofolate + H2O <=> 10-Formyltetrahydrofolate + H+ (R01655, EC 3.5.4.9). Catalysed by methylenetetrahydrofolate dehydrogenase (NADP+) / methenyltetrahydrofolate cyclohydrolase: folD (ACGK9W_08520).
5,10-Methenyltetrahydrofolate => 5,10-Methylenetetrahydrofolate. 5,10-Methylenetetrahydrofolate + NADP+ <=> 5,10-Methenyltetrahydrofolate + NADPH (R01220, EC 1.5.1.5). Catalysed by methylenetetrahydrofolate dehydrogenase (NADP+) / methenyltetrahydrofolate cyclohydrolase: folD.
Acetyl-CoA <=> Acetyl phosphate. Acetyl-CoA + Orthophosphate <=> CoA + Acetyl phosphate (R00230, EC 2.3.1.8). Catalysed by phosphate acetyltransferase: pta (ACGK9W_05030).

[Modules complete in this genome]
Phosphate acetyltransferase-acetate kinase pathway, acetyl-CoA => acetate (M00579)
